Organism: Escherichia coli S88. Proteins placed by automatic annotation (unreviewed entries).

Sub-pathway: formate from pyruvate
Step 1 of 1: formate C-acetyltransferase (EC 2.3.1.54). Genes: tdcE (ECS88_3507, B7MB44), pflB (ECS88_0931, B7MHL2)
  formate + acetyl-CoA = pyruvate + CoA [RHEA:11844]

Pathway: pyruvate fermentation (fermentation) in Escherichia coli S88.
